AGORA2 Porphyromonas asaccharolytica PR426713P I: Lysine metabolism
Organism: Porphyromonas asaccharolytica PR426713P I
13 reactions and 13 genes.
Reactions are grouped by the subsystem they have in other AGORA2 strains.

1. L,L-diaminopimelate aminotransferase, EC 2.6.1.83
   LL-2,6-Diaminoheptanedioate + 2-Oxoglutarate <-> L-glutamate + H2O + H+ + 2,3,4,5-Tetrahydrodipicolinate  (cytoplasm)
   Genes: 910312.3.753.peg

2. N6-(L-1,3-Dicarboxypropyl)-L-lysine:NAD+ oxidoreductase
   H2O + NAD+ + L-saccharopinate(1-) <-> L-allysine + L-glutamate + H+ + NADH  (cytoplasm)
   Genes: WP_004331682.1

3. 4-hydroxy-tetrahydrodipicolinate reductase
   4-hydroxy-tetrahydrodipicolinate + H+ + NADH <-> H2O + NAD+ + 2,3,4,5-Tetrahydrodipicolinate  (cytoplasm)
   Genes: 910312.3.16.peg

4. 3-aminobutyryl-CoA ammonia-lyase, EC 4.3.1.14
   L-3-Aminobutyryl-CoA + H+ -> crotonoyl-CoA(4-) + Ammonium  (cytoplasm)

5. 4-hydroxy-tetrahydrodipicolinate synthase
   L-Aspartate 4-semialdehyde + Pyruvate <-> 4-hydroxy-tetrahydrodipicolinate + H2O + H+  (cytoplasm)
   Genes: 910312.3.1351.peg

6. Lysine biosynthesis AAA pathway 2/AcetylCoA to Lysine
   N2-Acetyl-L-aminoadipyl-delta-phosphate + NADPH -> N2-Acetyl-L-aminoadipate semialdehyde + NADP+ + phosphate  (cytoplasm)
   Genes: HMPREF9294_RS06730 or WP_004331606.1

7. 2,5-Diaminohexanoate:NADP+ oxidoreductase (deaminating)
   2,5-Diaminohexanoate + H2O + NADP+ <-> 2-Amino-5-oxohexanoate + H+ + NADPH + Ammonium  (cytoplasm)
   Genes: WP_004331049.1

8. 2,5-Diaminohexanoate:NAD+ oxidoreductase (deaminating)
   2,5-Diaminohexanoate + H2O + NAD+ <-> 2-Amino-5-oxohexanoate + H+ + NADH + Ammonium  (cytoplasm)
   Genes: WP_004331049.1

9. diaminopimelate epimerase, EC 5.1.1.7
   LL-2,6-Diaminoheptanedioate <-> meso-2,6-Diaminoheptanedioate  (cytoplasm)
   Genes: 910312.3.740.peg

10. Lysine 2,3-aminomutase (EC 5.4.3.2)
   L-lysine <-> (3S)-3,6-Diaminohexanoate  (cytoplasm)
   Genes: WP_004330773.1 or HMPREF9294_RS02505

11. (3S)-3,6-Diaminohexanoate 5,6-aminomutase, EC 5.4.3.3
   (3S)-3,6-Diaminohexanoate <-> (3S,5S)-3,5-Diaminocaproate  (cytoplasm)
   Genes: HMPREF9294_RS02525 or HMPREF9294_RS02520

12. L-3,5-diaminohexanoate dehydrogenase, EC 1.4.1.11
   (3S,5S)-3,5-Diaminocaproate + H2O + NAD+ <-> 3-keto-5-aminohexanoate + 2 H+ + NADH + Ammonium  (cytoplasm)

13. lysine decarboxylase, EC 4.1.1.18
   H+ + L-lysine -> 1,5-Diaminopentane + CO2  (cytoplasm)
   Genes: WP_004331580.1